Organism: Pseudoprimorskyibacter insulae. Proteins placed by automatic annotation (unreviewed entries).

Sub-pathway: chorismate from D-erythrose 4-phosphate and phosphoenolpyruvate
Step 2 of 7: 3-dehydroquinate synthase (EC 4.2.3.4). Genes: aroB (PRI8871_02187, A0A2R8AWG2)
  7-phospho-2-dehydro-3-deoxy-D-arabino-heptonate = 3-dehydroquinate + phosphate [RHEA:21968]
Step 3 of 7: 3-dehydroquinate dehydratase (EC 4.2.1.10). Genes: aroQ_1 (PRI8871_02738, A0A2R8AY07), aroQ_2 (PRI8871_03344, A0A2R8AZR7), aroQ_3 (PRI8871_03713, A0A2R8B0Y3)
  3-dehydroquinate = 3-dehydroshikimate + H2O [RHEA:21096]
Step 4 of 7: shikimate dehydrogenase (NADP(+)) (EC 1.1.1.25). Genes: aroE_1 (PRI8871_00932, A0A2R8AQH1), aroE_2 (PRI8871_01239, A0A2R8ATQ5)
  shikimate + NADP(+) = 3-dehydroshikimate + NADPH + H(+) [RHEA:17737]
Step 5 of 7: shikimate kinase (EC 2.7.1.71). Genes: aroK_1 (PRI8871_02188, A0A2R8AWH1), aroK_2 (PRI8871_03443, A0A2R8B016)
  shikimate + ATP = 3-phosphoshikimate + ADP + H(+) [RHEA:13121]
Step 6 of 7: 3-phosphoshikimate 1-carboxyvinyltransferase (EC 2.5.1.19). Genes: aroA (PRI8871_02888, A0A2R8AYG3)
  3-phosphoshikimate + phosphoenolpyruvate = 5-O-(1-carboxyvinyl)-3-phosphoshikimate + phosphate [RHEA:21256]
Step 7 of 7: chorismate synthase (EC 4.2.3.5). Genes: aroC (PRI8871_01615, A0A2R8AUX4)
  5-O-(1-carboxyvinyl)-3-phosphoshikimate = chorismate + phosphate [RHEA:21020]

Pathway: chorismate biosynthesis (metabolic intermediate biosynthesis) in Pseudoprimorskyibacter insulae.
